Pathway: Galactose metabolism - Paenibacillus albus
KEGG pathway palb00052
Organism: Paenibacillus albus (Prokaryotes > Bacteria > Bacilli > Paenibacillus)
The steps and any description are KEGG's general ones. This genome's genes are matched to them by orthology.
Class: Metabolism > Carbohydrate metabolism

Galactose degradation, Leloir pathway, galactose => alpha-D-glucose-1P (module M00632, complete in this genome):
(1) D-Galactose <=> alpha-D-Galactose (R10619, EC 5.1.3.3). Catalysed by aldose 1-epimerase: EJC50_24375, EJC50_27825.
(2) alpha-D-Galactose => alpha-D-Galactose 1-phosphate. ATP + alpha-D-Galactose <=> ADP + alpha-D-Galactose 1-phosphate (R01092, EC 2.7.1.6). Catalysed by galactokinase: EJC50_10405.
(3) alpha-D-Galactose 1-phosphate + UDP-glucose <=> UDP-alpha-D-galactose + D-Glucose 1-phosphate. UDP-glucose + alpha-D-Galactose 1-phosphate <=> D-Glucose 1-phosphate + UDP-alpha-D-galactose (R00955, EC 2.7.7.12). Catalysed by UDPglucose--hexose-1-phosphate uridylyltransferase: EJC50_10415.
(4) UDP-alpha-D-galactose <=> UDP-glucose. UDP-glucose <=> UDP-alpha-D-galactose (R00291, EC 5.1.3.2). Catalysed by UDP-glucose 4-epimerase: EJC50_08125, galE (EJC50_10410), galE (EJC50_12305), galE (EJC50_29205).

Further reactions:
D-Galactonate => 2-Dehydro-3-deoxy-D-galactonate. D-Galactonate <=> 2-Dehydro-3-deoxy-D-galactonate + H2O (R03033, EC 4.2.1.6). Catalysed by galactonate dehydratase: EJC50_08255, EJC50_26725.
D-Tagatose 6-phosphate <=> D-Tagatose 1,6-bisphosphate. D-Tagatose 6-phosphate + ATP <=> D-Tagatose 1,6-bisphosphate + ADP (R03236, EC 2.7.1.11, 2.7.1.144). Catalysed by 6-phosphofructokinase 1: pfkA (EJC50_11825); tagatose 6-phosphate kinase: EJC50_27615.
D-Tagatose 1,6-bisphosphate <=> Glycerone phosphate + D-Glyceraldehyde 3-phosphate (R01069, EC 4.1.2.40). Catalysed by tagatose 1,6-diphosphate aldolase GatY/KbaY: EJC50_27740.
D-Tagatose 6-phosphate <=> D-Tagatose 1,6-bisphosphate. CTP + D-Tagatose 6-phosphate <=> CDP + D-Tagatose 1,6-bisphosphate (R03237, EC 2.7.1.11). Catalysed by 6-phosphofructokinase 1: pfkA.
D-Tagatose 6-phosphate <=> D-Tagatose 1,6-bisphosphate. UTP + D-Tagatose 6-phosphate <=> UDP + D-Tagatose 1,6-bisphosphate (R03238, EC 2.7.1.11). Catalysed by 6-phosphofructokinase 1: pfkA.
D-Tagatose 6-phosphate <=> D-Tagatose 1,6-bisphosphate. ITP + D-Tagatose 6-phosphate <=> IDP + D-Tagatose 1,6-bisphosphate (R03239, EC 2.7.1.11). Catalysed by 6-phosphofructokinase 1: pfkA.
D-Galactose <=> D-Tagatose (R13545, EC 5.3.1.4). Catalysed by L-arabinose isomerase: EJC50_25030.
Lactose => alpha-D-Glucose + D-Galactose. Lactose + H2O <=> alpha-D-Glucose + D-Galactose (R01678, EC 3.2.1.23). Catalysed by beta-galactosidase: EJC50_09620, EJC50_17955.
alpha-D-Glucose <=> alpha-D-Glucose 6-phosphate. ATP + alpha-D-Glucose <=> ADP + alpha-D-Glucose 6-phosphate (R01786, EC 2.7.1.2). Catalysed by glucokinase: EJC50_00635, EJC50_03035, EJC50_05285, EJC50_25070, EJC50_27625.
Galactan => D-Galactose. Galactan + H2O <=> D-Galactose + Galactan (R01105, EC 3.2.1.23). Catalysed by beta-galactosidase: EJC50_09620, EJC50_17955; beta-galactosidase: EJC50_05490, EJC50_06140, EJC50_09315, EJC50_10685, EJC50_12160, EJC50_19735, EJC50_24655, EJC50_27910, EJC50_28185.
alpha-D-Galactosyl-(1->3)-1D-myo-inositol <=> D-Galactose + myo-Inositol. alpha-D-Galactosyl-(1->3)-1D-myo-inositol + H2O <=> myo-Inositol + D-Galactose (R01194, EC 3.2.1.22). Catalysed by alpha-galactosidase: EJC50_00465, EJC50_23645; alpha-galactosidase: EJC50_10230, EJC50_16450, EJC50_18665, EJC50_19385, EJC50_23705, EJC50_26835, EJC50_28165.
Raffinose => Sucrose. Raffinose + H2O <=> D-Galactose + Sucrose (R01103, EC 3.2.1.22). Catalysed by alpha-galactosidase: EJC50_00465, EJC50_23645; alpha-galactosidase: EJC50_10230, EJC50_16450, EJC50_18665, EJC50_19385, EJC50_23705, EJC50_26835, EJC50_28165.
Sucrose => D-Glucose + D-Fructose. Sucrose + H2O <=> D-Fructose + D-Glucose (R00801, EC 3.2.1.20, 3.2.1.26). Catalysed by alpha-glucosidase: EJC50_18120; beta-fructofuranosidase: EJC50_09935, EJC50_18675, EJC50_27150.
Raffinose => Melibiose. Raffinose + H2O <=> Melibiose + D-Fructose (R02410, EC 3.2.1.26). Catalysed by beta-fructofuranosidase: EJC50_09935, EJC50_18675, EJC50_27150.
Melibiose => D-Galactose + D-Glucose. Melibiose + H2O <=> D-Galactose + D-Glucose (R01101, EC 3.2.1.22). Catalysed by alpha-galactosidase: EJC50_00465, EJC50_23645; alpha-galactosidase: EJC50_10230, EJC50_16450, EJC50_18665, EJC50_19385, EJC50_23705, EJC50_26835, EJC50_28165.
Stachyose => D-Galactose + Raffinose. Stachyose + H2O <=> Raffinose + D-Galactose (R03634, EC 3.2.1.22). Catalysed by alpha-galactosidase: EJC50_00465, EJC50_23645; alpha-galactosidase: EJC50_10230, EJC50_16450, EJC50_18665, EJC50_19385, EJC50_23705, EJC50_26835, EJC50_28165.
Stachyose => D-Gal alpha 1->6D-Gal alpha 1->6D-Glucose. Stachyose + H2O <=> D-Gal alpha 1->6D-Gal alpha 1->6D-Glucose + D-Fructose (R03635, EC 3.2.1.26). Catalysed by beta-fructofuranosidase: EJC50_09935, EJC50_18675, EJC50_27150.
D-Gal alpha 1->6D-Gal alpha 1->6D-Glucose => Melibiose + D-Galactose. D-Gal alpha 1->6D-Gal alpha 1->6D-Glucose + H2O <=> D-Galactose + Melibiose (R05549, EC 3.2.1.22). Catalysed by alpha-galactosidase: EJC50_00465, EJC50_23645; alpha-galactosidase: EJC50_10230, EJC50_16450, EJC50_18665, EJC50_19385, EJC50_23705, EJC50_26835, EJC50_28165.
D-Glucose 1-phosphate <=> UDP-glucose. UTP + D-Glucose 1-phosphate <=> Diphosphate + UDP-glucose (R00289, EC 2.7.7.9). Catalysed by UTP--glucose-1-phosphate uridylyltransferase: galU (EJC50_01995), galU (EJC50_29210).
D-Glucose 1-phosphate <=> alpha-D-Glucose 6-phosphate (R00959, EC 5.4.2.2). Catalysed by phosphoglucomutase: EJC50_01825.
3-beta-D-Galactosyl-sn-glycerol <=> Glycerol + D-Galactose. 3-beta-D-Galactosyl-sn-glycerol + H2O <=> D-Galactose + Glycerol (R01104, EC 3.2.1.22). Catalysed by alpha-galactosidase: EJC50_00465, EJC50_23645; alpha-galactosidase: EJC50_10230, EJC50_16450, EJC50_18665, EJC50_19385, EJC50_23705, EJC50_26835, EJC50_28165.
Epimelibiose <=> D-Mannose + D-Galactose. Epimelibiose + H2O <=> D-Mannose + D-Galactose (R01329, EC 3.2.1.22). Catalysed by alpha-galactosidase: EJC50_00465, EJC50_23645; alpha-galactosidase: EJC50_10230, EJC50_16450, EJC50_18665, EJC50_19385, EJC50_23705, EJC50_26835, EJC50_28165.
Melibiitol <=> D-Sorbitol + D-Galactose. Melibiitol + H2O <=> D-Sorbitol + D-Galactose (R02926, EC 3.2.1.22). Catalysed by alpha-galactosidase: EJC50_00465, EJC50_23645; alpha-galactosidase: EJC50_10230, EJC50_16450, EJC50_18665, EJC50_19385, EJC50_23705, EJC50_26835, EJC50_28165.

Modules complete in this genome:
Galactose degradation, Leloir pathway, galactose => alpha-D-glucose-1P (M00632)
UDP-Gal biosynthesis, Gal => UDP-Gal (M00554)
